MapMan bin: DNA damage response > homologous recombination repair (HR) > Smc5-Smc6 complex > NSE1-NSE3-NSE4 subcomplex > ubiquitin ligase component NSE1
Species: Solanum lycopersicum
Database: MapMan bin assignment (PLAZA 5.0)
Identifier: 14.3.6.2.2
Parent bin: DNA damage response > homologous recombination repair (HR) > Smc5-Smc6 complex > NSE1-NSE3-NSE4 subcomplex

Genes assigned to this bin (1):
- LOC101257695 (uncharacterized LOC101257695)
